MapMan bin: Protein homeostasis > ubiquitin-proteasome system > ubiquitin-fold protein deconjugation > ubiquitin deconjugation > UBP deubiquitinase activities > deubiquitinase (UBP27)
Species: Pisum sativum
Database: MapMan bin assignment (PLAZA 5.0)
Identifier: 19.2.3.1.1.12
Parent bin: Protein homeostasis > ubiquitin-proteasome system > ubiquitin-fold protein deconjugation > ubiquitin deconjugation > UBP deubiquitinase activities

Genes assigned to this bin (1):
- Psat7g049400
